Glycine, serine and threonine metabolism - Pseudomonas hygromyciniae
KEGG pathway phyg00260
Organism: Pseudomonas hygromyciniae (Prokaryotes > Bacteria > other Gammaproteobacteria > Pseudomonas)
The steps and any description are KEGG's general ones. This genome's genes are matched to them by orthology.
Only part of this genome's gene assignments is listed here.
Class: Metabolism > Amino acid metabolism

Betaine degradation, bacteria, betaine => pyruvate (module M00975, complete in this genome)
(1) Betaine => N,N-Dimethylglycine. Betaine + NADH + H+ + Oxygen <=> N,N-Dimethylglycine + NAD+ + Formaldehyde + H2O (R13016, EC 1.14.13.251). Catalysed by glycine betaine monooxygenase A: gbcA (JTY93_25075); glycine betaine monooxygenase B: gbcB (JTY93_25070).
(2) N,N-Dimethylglycine => Sarcosine. N,N-Dimethylglycine + 2 Oxidized ferredoxin + H2O <=> Sarcosine + Formaldehyde + 2 Reduced ferredoxin + 2 H+ (R13028, EC 1.5.7.3). Catalysed by N,N-dimethylglycine/sarcosine dehydrogenase: dgcA (JTY93_25095); N,N-dimethylglycine/sarcosine dehydrogenase ferredoxin subunit: dgcB (JTY93_25090).
(3) Sarcosine => Glycine. Sarcosine + H2O + Oxygen <=> Glycine + Formaldehyde + Hydrogen peroxide (R00610, EC 1.5.3.1). Catalysed by sarcosine oxidase, subunit alpha: JTY93_25025; sarcosine oxidase, subunit gamma: soxG (JTY93_25020). Alternatively: Sarcosine + Tetrahydrofolate + Oxygen <=> Glycine + 5,10-Methylenetetrahydrofolate + Hydrogen peroxide (R12967, EC 1.5.3.24). Catalysed by sarcosine oxidase, subunit alpha: JTY93_25025; sarcosine oxidase, subunit gamma: soxG. Alternatively: Sarcosine + 2 Oxidized ferredoxin + H2O <=> Glycine + Formaldehyde + 2 Reduced ferredoxin + 2 H+ (R13029, EC 1.5.7.3). Catalysed by N,N-dimethylglycine/sarcosine dehydrogenase: dgcA; N,N-dimethylglycine/sarcosine dehydrogenase ferredoxin subunit: dgcB.
(4) Glycine <=> L-Serine. 5,10-Methylenetetrahydrofolate + Glycine + H2O <=> Tetrahydrofolate + L-Serine (R00945, EC 2.1.2.1). Catalysed by glycine hydroxymethyltransferase: JTY93_22840.
(5) L-Serine => Pyruvate. L-Serine <=> Pyruvate + Ammonia (R00220, EC 4.3.1.17, 4.3.1.19). Catalysed by L-serine dehydratase: JTY93_25155; threonine dehydratase: ilvA (JTY93_13540), ilvA (JTY93_25865).

Serine biosynthesis, glycerate-3P => serine (module M00020, complete in this genome)
(1) 3-Phospho-D-glycerate <=> 3-Phosphonooxypyruvate. 3-Phospho-D-glycerate + NAD+ <=> 3-Phosphonooxypyruvate + NADH + H+ (R01513, EC 1.1.1.95). Catalysed by D-3-phosphoglycerate dehydrogenase / 2-oxoglutarate reductase: serA (JTY93_25900).
(2) 3-Phosphonooxypyruvate <=> O-Phospho-L-serine. O-Phospho-L-serine + 2-Oxoglutarate <=> 3-Phosphonooxypyruvate + L-Glutamate (R04173, EC 2.6.1.52). Catalysed by phosphoserine aminotransferase: serC (JTY93_08830).
(3) O-Phospho-L-serine => L-Serine. O-Phospho-L-serine + H2O <=> L-Serine + Orthophosphate (R00582, EC 3.1.3.3). Catalysed by phosphoserine phosphatase: serB (JTY93_02335); phosphoserine / homoserine phosphotransferase: thrH (JTY93_18655).

Betaine biosynthesis, choline => betaine (module M00555, complete in this genome)
(1) Choline => Betaine aldehyde. Choline + Acceptor <=> Betaine aldehyde + Reduced acceptor (R01025, EC 1.1.99.1). Catalysed by choline dehydrogenase: betA (JTY93_25190).
(2) Betaine aldehyde => Betaine. Betaine aldehyde + NAD+ + H2O <=> Betaine + NADH + 2 H+ (R02565, EC 1.2.1.8). Catalysed by betaine-aldehyde dehydrogenase: betB (JTY93_25185). Alternatively: Betaine aldehyde + NADP+ + H2O <=> Betaine + NADPH + 2 H+ (R02566, EC 1.2.1.8). Catalysed by betaine-aldehyde dehydrogenase: betB.

Glycine cleavage system (module M00621, complete in this genome)
(1) Glycine + Lipoylprotein <=> [Protein]-S8-aminomethyldihydrolipoyllysine + CO2 (R03425, EC 1.4.4.2). Catalysed by glycine cleavage system P protein (glycine dehydrogenase): gcvP (JTY93_20275).
(2) [Protein]-S8-aminomethyldihydrolipoyllysine + Tetrahydrofolate <=> Dihydrolipoylprotein + 5,10-Methylenetetrahydrofolate + Ammonia (R04125, EC 2.1.2.10). Catalysed by glycine cleavage system T protein (aminomethyltransferase): gcvT (JTY93_20285), gcvT (JTY93_26115).
(3) Dihydrolipoylprotein => Lipoylprotein. Dihydrolipoylprotein + NAD+ <=> Lipoylprotein + NADH + H+ (R03815, EC 1.8.1.4). Catalysed by dihydrolipoyl dehydrogenase: lpdA (JTY93_08000), lpdA (JTY93_16445).
(4) From the substrate of step 2: Glycine + Tetrahydrofolate => Ammonia + 5,10-Methylenetetrahydrofolate. Glycine + Tetrahydrofolate + NAD+ <=> 5,10-Methylenetetrahydrofolate + Ammonia + CO2 + NADH + H+ (R01221, EC 1.4.1.27). Catalysed by glycine cleavage system P protein (glycine dehydrogenase): gcvP; dihydrolipoyl dehydrogenase: lpdA; glycine cleavage system T protein (aminomethyltransferase): gcvT; glycine cleavage system H protein: gcvH (JTY93_20270), gcvH (JTY93_26110).

Threonine biosynthesis, aspartate => homoserine => threonine (module M00018, partly present)
(1) L-Aspartate => 4-Phospho-L-aspartate. Reaction R00480.
(2) 4-Phospho-L-aspartate => L-Aspartate 4-semialdehyde. L-Aspartate 4-semialdehyde + Orthophosphate + NADP+ <=> 4-Phospho-L-aspartate + NADPH + H+ (R02291, EC 1.2.1.11). Catalysed by aspartate-semialdehyde dehydrogenase: asd (JTY93_17545).
(3) L-Aspartate 4-semialdehyde <=> L-Homoserine. Reaction R01773 or R01775.
(4) L-Homoserine => O-Phospho-L-homoserine. ATP + L-Homoserine <=> ADP + O-Phospho-L-homoserine (R01771, EC 2.7.1.39). Catalysed by phosphoserine / homoserine phosphotransferase: thrH.
(5) O-Phospho-L-homoserine => L-Threonine. O-Phospho-L-homoserine + H2O <=> L-Threonine + Orthophosphate (R01466, EC 4.2.3.1). Catalysed by threonine synthase: JTY93_05405.

Further reactions
L-Aspartate 4-semialdehyde => L-2,4-Diaminobutanoate. L-Glutamate + L-Aspartate 4-semialdehyde <=> 2-Oxoglutarate + L-2,4-Diaminobutanoate (R06977, EC 2.6.1.76). Catalysed by diaminobutyrate-2-oxoglutarate transaminase: JTY93_09570.
L-Threonine => 2-Oxobutanoate. L-Threonine <=> 2-Oxobutanoate + Ammonia (R00996, EC 4.3.1.19). Catalysed by threonine dehydratase: ilvA.
L-Serine <=> D-Serine (R00589, EC 5.1.1.10). Catalysed by amino-acid racemase: JTY93_25265.
D-Serine <=> Pyruvate. D-Serine <=> Pyruvate + Ammonia (R00221, EC 4.3.1.18). Catalysed by D-serine dehydratase: JTY93_03465.
L-Serine => Phosphatidylserine. CDP-diacylglycerol + L-Serine <=> CMP + Phosphatidylserine (R01800, EC 2.7.8.8). Catalysed by CDP-diacylglycerol---serine O-phosphatidyltransferase: pssA (JTY93_12275); CDP-diacylglycerol---serine O-phosphatidyltransferase: pssA (JTY93_03860).
L-Serine => L-Tryptophan. L-Serine + Indoleglycerol phosphate <=> L-Tryptophan + D-Glyceraldehyde 3-phosphate + H2O (R02722, EC 4.2.1.20). Catalysed by tryptophan synthase alpha chain: JTY93_00175; tryptophan synthase beta chain: trpB (JTY93_00180).

Modules complete in this genome
Serine biosynthesis, glycerate-3P => serine (M00020)
Betaine biosynthesis, choline => betaine (M00555)
Glycine cleavage system (M00621)
Betaine degradation, bacteria, betaine => pyruvate (M00975)
